Target: F11r
Organism: Rattus norvegicus (translated from human by orthology)
Evidence: text mining, prediction, high-throughput screens or automatic expansion of pathway diagrams; not curated as such by hand
Identifier: Q9JHY1
Protein name: Junctional adhesion molecule A

Text-mined or predicted regulation:
- Phosphorylation at Tyr281 by Src [REACH; PMID 30625033]